Organism: Thellungiella parvula
Source: PlantRegMap
Method: promoter motif matches that lie in conserved elements or pass the FunTFBS conservation filter

Targets with a functional binding site (FunTFBS) (45):
Tp1g16900, Tp1g23930, Tp1g27210, Tp1g39060, Tp1g39070, Tp2g18400, Tp2g20340, Tp2g26050, Tp2g29550, Tp3g00120, Tp3g01180, Tp3g01570, Tp3g04330, Tp3g07110, Tp3g10100, Tp3g14210, Tp3g14390, Tp3g15540, Tp3g15990, Tp3g21850, Tp3g23150, Tp3g33320, Tp4g16920, Tp4g20170, Tp4g20350,
Tp4g21100, Tp5g07800, Tp5g22240, Tp5g30870, Tp5g33600, Tp5g34350, Tp5g34700, Tp6g03570, Tp6g06760, Tp6g20170, Tp6g20180, Tp6g26690, Tp6g26700, Tp6g27330, Tp6g35620, Tp7g10310, Tp7g15040, Tp7g16390, Tp7g17210, Tp7g27740

Targets with a motif in a conserved element (132):
Tp4g29710 Tp1g15710 Tp6g14550 Tp1g12080 Tp6g28460 Tp3g14110 Tp6g25890 Tp5g09320 Tp6g03930 Tp2g17730 Tp5g33760 Tp7g15110 Tp6g40380 Tp4g21210 Tp4g02420 Tp4g18960 Tp6g07380 Tp1g38050 Tp4g25310 Tp6g09840 Tp4g25300 Tp7g36790 Tp2g12940 Tp5g31530 Tp2g00930
Tp1g20780 Tp3g12870 Tp6g40810 Tp3g27060 Tp6g40370 Tp1g41730 Tp4g22000 Tp6g30990 Tp3g05660 Tp7g32140 Tp2g27940 Tp3g13940 Tp3g18940 Tp5g08400 Tp5g10590 Tp1g00590 Tp1g10050 Tp6g39260 Tp3g16420 Tp2g29330 Tp6g31910 Tp6g27780 Tp5g34050 Tp5g08960 Tp1g10040
Tp6g03810 Tp4g24530 Tp5g31270 Tp1g28600 Tp5g26250 Tp4g12290 Tp1g01650 Tp5g08670 Tp5g17200 Tp5g02810 Tp2g02010 Tp2g12120 Tp6g21280 Tp1g16960 Tp6g35560 Tp1g18380 Tp5g07220 Tp7g32150 Tp1g34920 Tp2g07710 Tp1g40200 Tp2g22070 Tp1g00810 Tp1g03850 Tp1g19460
Tp4g18310 Tp3g10520 Tp3g08610 Tp4g04310 Tp2g00300 Tp1g22870 Tp5g03670 Tp5g34140 Tp3g16160 Tp7g24330 Tp6g34600 Tp3g15150 Tp5g10180 Tp4g19870 Tp4g24870 Tp3g17550 Tp5g32830 Tp7g17520 Tp4g27950 Tp3g18740 Tp4g01570 Tp5g13620 Tp3g04970 Tp7g21880 Tp2g17720
Tp6g03980 Tp2g22430 Tp3g14270 Tp5g02520 Tp6g34850 Tp6g32180 Tp5g00330 Tp2g25670 Tp4g20990 Tp7g34560 Tp7g34440 Tp2g17920 Tp6g28500 Tp6g05480 Tp1g06380 Tp1g12960 Tp5g11720 Tp6g39680 Tp6g14560 Tp3g01620 Tp3g19300 Tp4g12280 Tp3g31520 Tp7g01430 Tp3g01300
Tp5g03020 Tp3g02040 Tp3g01450 Tp6g40930 Tp3g00700 Tp1g06920 Tp7g35020

Regulon: Tp4g03250 targets
